L-serine biosynthesis in Haloprofundus marisrubri

Class: Amino-acid biosynthesis. Proteins placed by automatic annotation (unreviewed entries).

Sub-pathway: L-serine from 3-phospho-D-glycerate
Step 1 of 3: phosphoglycerate dehydrogenase (EC 1.1.1.95). Genes: AUR64_00380 (A0A0W1RF14)
  (2R)-3-phosphoglycerate + NAD(+) = 3-phosphooxypyruvate + NADH + H(+) [RHEA:12641]

Not placed at a step:
Other members. Genes: AUR64_00395 (A0A0W1REV1)
